Fanca
Organism: Rattus norvegicus (translated from human by orthology)
Identifier: A0A8I6AGX8

Regulation collected from pathway and interaction resources:
- Atr activates Fanca [ACSN, HPRD, PhosphoSite, REACH, RLIMS-P, SIGNOR, SPIKE, Sparser, Wang, iPTMnet, phosphoELM; PMID 11877377, 12535671, 12972610, 14988723, 15136767, 15459660, 15798197, 16697054, 17102137, 17116885, 17296725, 17384638, 17582221, 18550849, 18677104, 18931676, 19282663, 19622404, 19686080, 19772495, 19793801, 19847258, 20832754, 21948210, 22266823, 22615860, 22657828, 23253856, 23444773, 24089143, 24095737, 8020957, 19109555, 19774700, 22057367, 26194820, 27398742]
- Fance activates Fanca [HINT, HPRD, Lit-BM-17, MPPI, SPIKE, Wang; PMID 11157805, 12093742, 12239156, 12724401, 12973351, 15082718, 15262960, 16116434, 17396147, 18550849, 22343915, 22705371, 24451376, 17145710]
- Chek1 (Serine/threonine-protein kinase Chk1) activates Fanca [ACSN, Wang; PMID 15459660, 15798197, 17102137, 17116885, 17296725, 17384638, 17582221, 18677104, 18931676, 19686080, 19793801]
- Faap100 activates Fanca [HINT, IntAct, SPIKE, Wang; PMID 17396147, 33686268, 35271311, 21331524]
- Fancb activates Fanca [HINT, Wang; PMID 17289582, 17396147, 33686268, 35271311]
- Hsp90aa1 (Heat shock protein HSP 90-alpha) activates Fanca [ACSN, BioGRID; PMID 17327415, 22869732, 30844655]
- Hsp90ab1 (Heat shock protein HSP 90-beta) activates Fanca [ACSN, BioGRID; PMID 17327415, 22869732, 28215707]
- A6J4J4 activates Fanca [SIGNOR, SPIKE, iPTMnet; PMID 19109555, 17525332]
- Akt1 (RAC-alpha serine/threonine-protein kinase) acts on Fanca [HINT, HPRD, Lit-BM-17, PhosphoPoint, PhosphoSite, SIGNOR, iPTMnet, phosphoELM; PMID 11855836, 14499622]
- A0A8I5ZXM5 activates Fanca [PhosphoSite, SIGNOR, Sparser; PMID 27398318]
- A6IW61 acts on Fanca [HPRD, InnateDB, Lit-BM-17, PhosphoPoint; PMID 12210728]
- A6JAA9 activates Fanca [SPIKE, Wang; PMID 21331524]
- A6JH03 acts on Fanca [PhosphoSite, RLIMS-P, Sparser, iPTMnet; PMID 23806870]
- Ep400 activates Fanca [SPIKE; PMID 20548951]
- Fancd2 activates Fanca [HINT, Wang; PMID 33686268]
- Fanci activates Fanca [HINT, Wang; PMID 33686268]
- Nek2l1 acts on Fanca [PhosphoSite, RLIMS-P, Sparser, iPTMnet; PMID 23806870]
- Prkaa1 (5'-AMP-activated protein kinase catalytic subunit alpha-1) activates Fanca [PhosphoSite, SIGNOR, iPTMnet; PMID 27449087]
- Signalling regulators without a cited paper, each acts on Fanca: Pdk1 [HPRD, PhosphoSite, phosphoELM]
- Binding partners, no direction known: A6HJD2 [HINT, HPRD, IntAct, Lit-BM-17, SPIKE; PMID 12354784, 21240188, 16713569]; A6I5C4 [DOMINO, SPIKE; PMID 17474147]; A6JNT8 [HINT, HPRD, IntAct, Lit-BM-17, SPIKE; PMID 11726552, 14499622, 35512704]; Chuk [HINT, InnateDB, Lit-BM-17; PMID 12210728, 14499622]; Crk [DOMINO, SPIKE; PMID 17474147]; Faap20 [BioGRID, DIP, HINT; PMID 29621589, 22266823, 25751062, 33961781]; Fanca [BioGRID, HINT, HPRD, Lit-BM-17; PMID 30057198, 9742112, 10652215, 11157805, 12649160, 15138265, 33686268, 12973351, 22705371]; Fancc [BioGRID, Cui2007, HINT, HPRD, IntAct, Lit-BM-17, SPIKE, Wang; PMID 10210316, 20864535, 9789045, 10373536, 10627486, 33961781, 9742112, 10551855, 10961856, 11063725, 11167740, 11297559, 11750104, 12210728, 12239156, 12444097, 12692539, 12724401, 12973351, 15082718, 15299030, 16116422, 16720839, 17396147, 17671210, 18550849, 22343915, 22705371, 16189514]; Fancf [HINT, HPRD, Lit-BM-17, SPIKE, Wang; PMID 11063725, 12649160, 15262960, 27986371, 11750104, 12444097, 12724401, 12973351, 15082718, 16116422, 16720839, 17082180, 17396147, 18550849, 20064461, 20347428, 21109493, 22343915, 22705371, 17145710]; Fancg [BioGRID, Cui2007, HINT, HPRD, IntAct, Lit-BM-17, MPPI, SPIKE, Wang; PMID 11050007, 11161829, 11181053, 11739169, 14697762, 15192709, 19109555, 10373536, 10468606, 10567393, 10627486, 10652215, 10961856, 11063725, 11157805, 12649160, 15138265, 16621732, 17289582, 17396147, 33686268, 33961781, 37398436, 16189514, 32814053, 11167740, 11297559, 11438206, 12210728, 12239156, 12444097, 12692539, 12724401, 12973351, 15082718, 15299017, 15367677, 16720839, 17671210, 18212739, 18550849, 20347428, 20347429, 20450923, 21975120, 22343915, 22705371, 24910428, 25132264]; Fancl [HINT, Wang; PMID 17289582, 17396147]; Fyn [DOMINO, SPIKE; PMID 17474147]; Grb2 [DOMINO, SPIKE; PMID 17474147]; Hes1 [HPRD, Lit-BM-17, Wang; PMID 18550849]; Nck1 [DOMINO, SPIKE; PMID 17474147]; Plcg1 [DOMINO, InnateDB, SPIKE; PMID 17474147]; Snx5 [HPRD, Lit-BM-17, SPIKE; PMID 10600472, 16189514]; Sptan1 [HPRD, SPIKE; PMID 10551855, 20658648]; Src [DOMINO, SPIKE; PMID 17474147]